Glycolysis in Marininema mesophilum

Class: Carbohydrate degradation. Proteins placed by automatic annotation (unreviewed entries).

Sub-pathway: D-glyceraldehyde 3-phosphate and glycerone phosphate from D-glucose
Step 2 of 4: glucose-6-phosphate isomerase (EC 5.3.1.9). Genes: pgi (SAMN05444487_101122, A0A1H2Q7P2)
  alpha-D-glucose 6-phosphate = beta-D-fructose 6-phosphate [RHEA:11816]
Step 3 of 4: 6-phosphofructokinase (EC 2.7.1.11). Genes: pfkA (SAMN05444487_10859, A0A1H2XVY9)
  beta-D-fructose 6-phosphate + ATP = beta-D-fructose 1,6-bisphosphate + ADP + H(+) [RHEA:16109]

Sub-pathway: D-glyceraldehyde 3-phosphate from glycerone phosphate
Step 1 of 1: triose-phosphate isomerase (EC 5.3.1.1). Genes: tpiA (SAMN05444487_103234, A0A1H2TSE5)
  D-glyceraldehyde 3-phosphate = dihydroxyacetone phosphate [RHEA:18585]

Sub-pathway: pyruvate from D-glyceraldehyde 3-phosphate
Step 2 of 5: phosphoglycerate kinase (EC 2.7.2.3). Genes: pgk (SAMN05444487_103233, A0A1H2TSB9)
  (2R)-3-phosphoglycerate + ATP = (2R)-3-phospho-glyceroyl phosphate + ADP [RHEA:14801]
Step 3 of 5: phosphoglycerate mutase (2,3-diphosphoglycerate-dependent) (EC 5.4.2.11); phosphoglycerate mutase (2,3-diphosphoglycerate-independent) (EC 5.4.2.12). Genes: gpmI (SAMN05444487_103235, A0A1H2TSD1)
  (2R)-2-phosphoglycerate = (2R)-3-phosphoglycerate [RHEA:15901]
Step 4 of 5: phosphopyruvate hydratase (EC 4.2.1.11). Genes: eno (SAMN05444487_103236, A0A1H2TS48)
  (2R)-2-phosphoglycerate = phosphoenolpyruvate + H2O [RHEA:10164]
Step 5 of 5: pyruvate kinase (EC 2.7.1.40). Genes: SAMN05444487_10858 (A0A1H2XUQ4)
  pyruvate + ATP = phosphoenolpyruvate + ADP + H(+) [RHEA:18157]
